L-methionine biosynthesis via salvage pathway in [Clostridium] polysaccharolyticum

Class: Amino-acid biosynthesis. Proteins placed by automatic annotation (unreviewed entries).

Sub-pathway: L-methionine from S-methyl-5-thio-alpha-D-ribose 1-phosphate
Step 1 of 6: S-methyl-5-thioribose-1-phosphate isomerase (EC 5.3.1.23). Genes: mtnA (SAMN04487772_11516, A0A1I0DK17)
  5-(methylsulfanyl)-alpha-D-ribose 1-phosphate = 5-(methylsulfanyl)-D-ribulose 1-phosphate [RHEA:19989]

Not placed at a step:
Other members. Genes: SAMN04487772_11377 (A0A1I0DA30)
